Thiamine metabolism - Syngnathoides biaculeatus (alligator pipefish)
KEGG pathway sbia00730
Organism: Syngnathoides biaculeatus (alligator pipefish) (Eukaryotes > Animals > Fishes > other Teleostei)
The steps and any description are KEGG's general ones. This genome's genes are matched to them by orthology.
Class: Metabolism > Metabolism of cofactors and vitamins

Reactions:
Thiamin monophosphate => Thiamine. Thiamin monophosphate + H2O <=> Thiamine + Orthophosphate (R02135, EC 3.1.3.1, 3.1.3.2). Catalysed by alkaline phosphatase: 133503428, 133503976, alp3 (133504732), alpl (133507283); low molecular weight phosphotyrosine protein phosphatase: acp1 (133496228).
Thiamine => Thiamin diphosphate. ATP + Thiamine <=> AMP + Thiamin diphosphate (R00619, EC 2.7.6.2). Catalysed by thiamine pyrophosphokinase: tpk1 (133492662).
Thiamin diphosphate => Thiamin monophosphate. Thiamin diphosphate + H2O <=> Thiamin monophosphate + Orthophosphate (R00615, EC 3.6.1.15). Catalysed by nucleoside-triphosphatase: ntpcr (133510151).
Thiamin diphosphate => Thiamin triphosphate. Thiamin diphosphate + ADP <=> Thiamin triphosphate + AMP (R11319, EC 2.7.4.3). Catalysed by adenylate kinase: ak1 (133490418), 133497030, ak8 (133498907), ak2 (133502813), ak4 (133503330), ak5 (133510742), ak7b (133512986).
[Enzyme]-cysteine + L-Cysteine => [Enzyme]-S-sulfanylcysteine. [Enzyme]-cysteine + L-Cysteine <=> [Enzyme]-S-sulfanylcysteine + L-Alanine (R07460, EC 2.8.1.7). Catalysed by cysteine desulfurase: nfs1 (133508149).
